MapMan bin: Carbohydrate metabolism > sucrose metabolism > degradation > invertase activities
Species: Carpinus fangiana
Database: MapMan bin assignment (PLAZA 5.0)
Identifier: 3.1.4.1
Parent bin: Carbohydrate metabolism > sucrose metabolism > degradation
Child terms with annotated genes: Carbohydrate metabolism > sucrose metabolism > degradation > invertase activities > acid beta-fructofuranosidase (CWIN) (3); Carbohydrate metabolism > sucrose metabolism > degradation > invertase activities > acid beta-fructofuranosidase (VIN) (2); Carbohydrate metabolism > sucrose metabolism > degradation > invertase activities > alkaline sucrose-specific invertase (CIN) (8)

Carbohydrate metabolism > sucrose metabolism > degradation > invertase activities > acid beta-fructofuranosidase (CWIN) (3):
Cfa003575 Cfa016631 Cfa021439

Carbohydrate metabolism > sucrose metabolism > degradation > invertase activities > acid beta-fructofuranosidase (VIN) (2):
- Cfa013041
- Cfa008188

Carbohydrate metabolism > sucrose metabolism > degradation > invertase activities > alkaline sucrose-specific invertase (CIN) (8):
Cfa011247, Cfa015686, Cfa015969, Cfa013950, Cfa015125, Cfa010068, Cfa017845, Cfa006716
